Pyridoxine 5'-phosphate biosynthesis in Alishewanella aestuarii B11

Class: Cofactor biosynthesis. Proteins placed by automatic annotation (unreviewed entries).

Sub-pathway: pyridoxine 5'-phosphate from D-erythrose 4-phosphate
Step 1 of 5: erythrose-4-phosphate dehydrogenase (EC 1.2.1.72). Genes: epd (AEST_30150, J1QFB1)
  D-erythrose 4-phosphate + NAD(+) + H2O = 4-phospho-D-erythronate + NADH + 2 H(+) [RHEA:12056]
Step 2 of 5: 4-phosphoerythronate dehydrogenase (EC 1.1.1.290). Genes: pdxB (AEST_09970, J1QKP9)
  4-phospho-D-erythronate + NAD(+) = (R)-3-hydroxy-2-oxo-4-phosphooxybutanoate + NADH + H(+) [RHEA:18829]
Step 3 of 5: phosphoserine transaminase (EC 2.6.1.52). Genes: serC (AEST_17660, J2IE47)
  O-phospho-L-serine + 2-oxoglutarate = 3-phosphooxypyruvate + L-glutamate [RHEA:14329]
  4-(phosphooxy)-L-threonine + 2-oxoglutarate = (R)-3-hydroxy-2-oxo-4-phosphooxybutanoate + L-glutamate [RHEA:16573]
Step 4 of 5: 4-hydroxythreonine-4-phosphate dehydrogenase (EC 1.1.1.262). Genes: pdxA (AEST_23620, J2IC33)
  4-(phosphooxy)-L-threonine + NAD(+) = 3-amino-2-oxopropyl phosphate + CO2 + NADH [RHEA:32275]
Step 5 of 5: pyridoxine 5'-phosphate synthase (EC 2.6.99.2). Genes: pdxJ (AEST_08290, J1Q5T3)
  3-amino-2-oxopropyl phosphate + 1-deoxy-D-xylulose 5-phosphate = pyridoxine 5'-phosphate + phosphate + 2 H2O + H(+) [RHEA:15265]
